Organism: Halanaerobium salsuginis. Proteins placed by automatic annotation (unreviewed entries).

Sub-pathway: L-homocysteine from S-adenosyl-L-homocysteine
Step 1 of 1: adenosylhomocysteinase (EC 3.13.2.1). Genes: SAMN02983006_00913 (A0A1I4GWN9)
  S-adenosyl-L-homocysteine + H2O = L-homocysteine + adenosine [RHEA:21708]

Pathway: L-homocysteine biosynthesis (amino-acid biosynthesis) in Halanaerobium salsuginis.
